# Histidine metabolism - Sulfitobacter mediterraneus
KEGG pathway smed00340
Organism: Sulfitobacter mediterraneus (Prokaryotes > Bacteria > Alphaproteobacteria > Sulfitobacter)
The steps and any description are KEGG's general ones. This genome's genes are matched to them by orthology.
Class: Metabolism > Amino acid metabolism

Histidine degradation, histidine => N-formiminoglutamate => glutamate (module M00045, complete in this genome)
1. L-Histidine => Urocanate. L-Histidine <=> Urocanate + Ammonia (R01168, EC 4.3.1.3). Catalysed by histidine ammonia-lyase: hutH (JNX03_00530).
2. Urocanate => 4-Imidazolone-5-propanoate. 4-Imidazolone-5-propanoate <=> Urocanate + H2O (R02914, EC 4.2.1.49). Catalysed by urocanate hydratase: JNX03_00540.
3. 4-Imidazolone-5-propanoate => N-Formimino-L-glutamate. 4-Imidazolone-5-propanoate + H2O <=> N-Formimino-L-glutamate (R02288, EC 3.5.2.7). Catalysed by imidazolonepropionase: JNX03_00525.
4. N-Formimino-L-glutamate => N-Formyl-L-glutamate. N-Formimino-L-glutamate + H2O <=> N-Formyl-L-glutamate + Ammonia (R02286, EC 3.5.3.13). Catalysed by formimidoylglutamate deiminase: JNX03_00520.
5. N-Formyl-L-glutamate => L-Glutamate. N-Formyl-L-glutamate + H2O <=> Formate + L-Glutamate (R00525, EC 3.5.1.68). Catalysed by N-formylglutamate deformylase: hutG (JNX03_00535).

Histidine biosynthesis, PRPP => histidine (module M00026, partly present)
1. 5-Phospho-alpha-D-ribose 1-diphosphate <=> 1-(5-Phospho-D-ribosyl)-ATP. 1-(5-Phospho-D-ribosyl)-ATP + Diphosphate <=> ATP + 5-Phospho-alpha-D-ribose 1-diphosphate (R01071, EC 2.4.2.17). Catalysed by ATP phosphoribosyltransferase: JNX03_17845; ATP phosphoribosyltransferase regulatory subunit: JNX03_17840.
2. 1-(5-Phospho-D-ribosyl)-ATP => Phosphoribosyl-AMP. 1-(5-Phospho-D-ribosyl)-ATP + H2O <=> Phosphoribosyl-AMP + Diphosphate (R04035, EC 3.6.1.31). Catalysed by phosphoribosyl-ATP pyrophosphohydrolase: JNX03_01550.
3. Phosphoribosyl-AMP => 5-(5-Phospho-D-ribosylaminoformimino)-1-(5-phosphoribosyl)-imidazole-4-carboxamide. Phosphoribosyl-AMP + H2O <=> 5-(5-Phospho-D-ribosylaminoformimino)-1-(5-phosphoribosyl)-imidazole-4-carboxamide (R04037, EC 3.5.4.19). Catalysed by phosphoribosyl-AMP cyclohydrolase: hisI (JNX03_03885).
4. 5-(5-Phospho-D-ribosylaminoformimino)-1-(5-phosphoribosyl)-imidazole-4-carboxamide <=> N-(5'-Phospho-D-1'-ribulosylformimino)-5-amino-1-(5''-phospho-D-ribosyl)-4-imidazolecarboxamide (R04640, EC 5.3.1.16). Catalysed by phosphoribosylformimino-5-aminoimidazole carboxamide ribotide isomerase: hisA (JNX03_01560), JNX03_15890.
5. N-(5'-Phospho-D-1'-ribulosylformimino)-5-amino-1-(5''-phospho-D-ribosyl)-4-imidazolecarboxamide => D-erythro-1-(Imidazol-4-yl)glycerol 3-phosphate. N-(5'-Phospho-D-1'-ribulosylformimino)-5-amino-1-(5''-phospho-D-ribosyl)-4-imidazolecarboxamide + L-Glutamine <=> D-erythro-1-(Imidazol-4-yl)glycerol 3-phosphate + 1-(5'-Phosphoribosyl)-5-amino-4-imidazolecarboxamide + L-Glutamate (R04558, EC 4.3.2.10). Catalysed by imidazole glycerol-phosphate synthase subunit HisF: hisF (JNX03_01555); imidazole glycerol-phosphate synthase subunit HisH: hisH (JNX03_01575).
6. D-erythro-1-(Imidazol-4-yl)glycerol 3-phosphate => 3-(Imidazol-4-yl)-2-oxopropyl phosphate. D-erythro-1-(Imidazol-4-yl)glycerol 3-phosphate <=> 3-(Imidazol-4-yl)-2-oxopropyl phosphate + H2O (R03457, EC 4.2.1.19). Catalysed by imidazoleglycerol-phosphate dehydratase: hisB (JNX03_01580).
7. 3-(Imidazol-4-yl)-2-oxopropyl phosphate <=> L-Histidinol phosphate. L-Histidinol phosphate + 2-Oxoglutarate <=> 3-(Imidazol-4-yl)-2-oxopropyl phosphate + L-Glutamate (R03243, EC 2.6.1.9). Catalysed by histidinol-phosphate aminotransferase: JNX03_00885, JNX03_09765.
8. L-Histidinol phosphate => L-Histidinol. Reaction R03013. No gene is listed for this step.
9. L-Histidinol => L-Histidinal. L-Histidinol + NAD+ <=> L-Histidinal + NADH + H+ (R03012, EC 1.1.1.23). Catalysed by histidinol dehydrogenase: hisD (JNX03_16275).
10. L-Histidinal => L-Histidine. L-Histidinal + H2O + NAD+ <=> L-Histidine + NADH + H+ (R01163, EC 1.1.1.23). Catalysed by histidinol dehydrogenase: hisD.

Further reactions
L-Glutamate + L-Cysteine => gamma-L-Glutamyl-L-cysteine. ATP + L-Glutamate + L-Cysteine <=> ADP + Orthophosphate + gamma-L-Glutamyl-L-cysteine (R00894, EC 6.3.2.2). Catalysed by glutamate---cysteine ligase: JNX03_10000.
Imidazole-4-acetaldehyde => Imidazole-4-acetate. Imidazole-4-acetaldehyde + NAD+ + H2O <=> Imidazole-4-acetate + NADH + H+ (R04065, EC 1.2.1.3). Catalysed by aldehyde dehydrogenase (NAD+): JNX03_12660, JNX03_14925, JNX03_15035.

Modules complete in this genome
Histidine degradation, histidine => N-formiminoglutamate => glutamate (M00045)
